Organism: Shimia isoporae. Proteins placed by automatic annotation (unreviewed entries).

Sub-pathway: nicotinate D-ribonucleotide from nicotinate
Step 1 of 1: nicotinate phosphoribosyltransferase (EC 6.3.4.21). Genes: pncB (BXY66_2711, A0A4R1N430)
  5-phospho-alpha-D-ribose 1-diphosphate + nicotinate + ATP + H2O = nicotinate beta-D-ribonucleotide + ADP + phosphate + diphosphate [RHEA:36163]

Sub-pathway: deamido-NAD(+) from nicotinate D-ribonucleotide
Step 1 of 1: nicotinate-nucleotide adenylyltransferase (EC 2.7.7.18). Genes: nadD (BXY66_0493, A0A4R1NJK8)
  nicotinate beta-D-ribonucleotide + ATP + H(+) = deamido-NAD(+) + diphosphate [RHEA:22860]

Sub-pathway: NAD(+) from deamido-NAD(+) (L-Gln route)
Step 1 of 1: NAD(+) synthase (glutamine-hydrolyzing) (EC 6.3.5.1). Genes: nadE (BXY66_0453, A0A4R1NJH6)
  deamido-NAD(+) + L-glutamine + ATP + H2O = L-glutamate + AMP + diphosphate + NAD(+) + H(+) [RHEA:24384]

Sub-pathway: quinolinate from L-kynurenine
Step 2 of 3: kynureninase (EC 3.7.1.3). Genes: BXY66_2183 (A0A4R1NP45)
  3-hydroxy-L-kynurenine + H2O = 3-hydroxyanthranilate + L-alanine + H(+) [RHEA:25143]
  L-kynurenine + H2O = anthranilate + L-alanine + H(+) [RHEA:16813]

Pathway: NAD(+) biosynthesis (cofactor biosynthesis) in Shimia isoporae.
